A KEGG organism pathway
Organism: Fictibacillus phosphorivorans (Prokaryotes > Bacteria > Bacilli > Fictibacillus)
The steps and any description are KEGG's general ones. This genome's genes are matched to them by orthology.

Reaction sequence 1 (genes listed for only part of it):
1. Pyruvate => (R)-2-Methylmalate. Reaction R07399. No gene is listed for this step.
2. (R)-2-Methylmalate <=> 2-Methylmaleate. (R)-2-Methylmalate <=> 2-Methylmaleate + H2O (R03896, EC 4.2.1.35). Catalysed by 3-isopropylmalate/(R)-2-methylmalate dehydratase large subunit: ABE65_015135; 3-isopropylmalate/(R)-2-methylmalate dehydratase small subunit: ABE65_015130.
3. 2-Methylmaleate <=> D-erythro-3-Methylmalate. 2-Methylmaleate + H2O <=> D-erythro-3-Methylmalate (R03898, EC 4.2.1.35). Catalysed by 3-isopropylmalate/(R)-2-methylmalate dehydratase large subunit: ABE65_015135; 3-isopropylmalate/(R)-2-methylmalate dehydratase small subunit: ABE65_015130.
4. D-erythro-3-Methylmalate <=> 2-Oxobutanoate. 2-Oxobutanoate + CO2 + NADH + H+ <=> D-erythro-3-Methylmalate + NAD+ (R00994, EC 1.1.1.85). Catalysed by 3-isopropylmalate dehydrogenase: ABE65_015140.

Further reactions:
- Pyruvate => (S)-2-Acetolactate. (S)-2-Acetolactate + CO2 <=> 2 Pyruvate (R00226, EC 2.2.1.6). Catalysed by acetolactate synthase I/II/III large subunit: ABE65_011800, ABE65_015160; acetolactate synthase I/III small subunit: ABE65_015155.
- Itaconate <=> Itaconyl-CoA. ATP + Itaconate + CoA <=> ADP + Orthophosphate + Itaconyl-CoA (R02404, EC 6.2.1.5). Catalysed by succinyl-CoA synthetase alpha subunit: ABE65_008560; succinyl-CoA synthetase beta subunit: sucC (ABE65_008555).

The pathway described above: C5-Branched dibasic acid metabolism - Fictibacillus phosphorivorans
KEGG pathway fpn00660
Class: Metabolism > Carbohydrate metabolism
